# Polyketide sugar unit biosynthesis - Leuconostoc kimchii
KEGG pathway lki00523
Organism: Leuconostoc kimchii (Prokaryotes > Bacteria > Bacilli > Leuconostoc)
Projected from a reference pathway through KEGG orthologs, so not all of it need apply to this organism.
Only part of this genome's gene assignments is listed here.
Class: Metabolism > Metabolism of terpenoids and polyketides

[dTDP-L-Rha biosynthesis, Glc-1P => dTDP-L-Rha (module M00793, complete in this genome)]
1. D-Glucose 1-phosphate => dTDP-glucose. dTTP + D-Glucose 1-phosphate <=> Diphosphate + dTDP-glucose (R02328, EC 2.7.7.24). Catalysed by glucose-1-phosphate thymidylyltransferase: LKI_08585.
2. dTDP-glucose => dTDP-4-oxo-6-deoxy-D-glucose. dTDP-glucose <=> dTDP-4-oxo-6-deoxy-D-glucose + H2O (R06513, EC 4.2.1.46). Catalysed by dTDP-glucose 4,6-dehydratase: LKI_08650.
3. dTDP-4-oxo-6-deoxy-D-glucose <=> dTDP-4-dehydro-beta-L-rhamnose (R06514, EC 5.1.3.13). Catalysed by dTDP-4-dehydrorhamnose 3,5-epimerase: LKI_08645.
4. dTDP-4-dehydro-beta-L-rhamnose => dTDP-L-rhamnose. dTDP-L-rhamnose + NADP+ <=> dTDP-4-dehydro-beta-L-rhamnose + NADPH + H+ (R02777, EC 1.1.1.133). Catalysed by dTDP-4-dehydrorhamnose reductase: LKI_08655.

[Modules complete in this genome]
* dTDP-L-Rha biosynthesis, Glc-1P => dTDP-L-Rha (M00793)
